Regulon: Manes.13G143500 targets (part 2 of 2)
Species: Manihot esculenta
Database: PlantRegMap
Method: promoter scan with the factor's binding motif, no further support

Genes with the motif in their promoter, continued:
Manes.09G007700, Manes.09G008300, Manes.09G009500, Manes.09G011100, Manes.09G017800, Manes.09G018000, Manes.09G018200, Manes.09G018300, Manes.09G020100, Manes.09G020200, Manes.09G020400, Manes.09G021300, Manes.09G021500, Manes.09G021900, Manes.09G023600, Manes.09G025300, Manes.09G026800, Manes.09G027600, Manes.09G029200, Manes.09G030000, Manes.09G030300, Manes.09G030500, Manes.09G031800, Manes.09G032800, Manes.09G033300,
Manes.09G033600, Manes.09G035000, Manes.09G035700, Manes.09G036100, Manes.09G038100, Manes.09G039500, Manes.09G040000, Manes.09G040400, Manes.09G041500, Manes.09G041700, Manes.09G042800, Manes.09G044700, Manes.09G044900, Manes.09G045000, Manes.09G045100, Manes.09G046000, Manes.09G046600, Manes.09G047600, Manes.09G048100, Manes.09G049000, Manes.09G050900, Manes.09G054700, Manes.09G059400, Manes.09G063700, Manes.09G066300,
Manes.09G067600, Manes.09G068200, Manes.09G068700, Manes.09G070900, Manes.09G071600, Manes.09G072400, Manes.09G072500, Manes.09G076300, Manes.09G076500, Manes.09G076600, Manes.09G076800, Manes.09G077900, Manes.09G080500, Manes.09G081700, Manes.09G084200, Manes.09G084500, Manes.09G085100, Manes.09G085200, Manes.09G088600, Manes.09G089400, Manes.09G089500, Manes.09G090000, Manes.09G090500, Manes.09G091000, Manes.09G091200,
Manes.09G092000, Manes.09G092400, Manes.09G093300, Manes.09G093800, Manes.09G097200, Manes.09G099400, Manes.09G102400, Manes.09G102900, Manes.09G103600, Manes.09G104200, Manes.09G105000, Manes.09G106200, Manes.09G106700, Manes.09G107100, Manes.09G107300, Manes.09G108700, Manes.09G109000, Manes.09G110900, Manes.09G111200, Manes.09G111800, Manes.09G112400, Manes.09G113300, Manes.09G113500, Manes.09G113600, Manes.09G113800,
Manes.09G116600, Manes.09G117300, Manes.09G118100, Manes.09G118700, Manes.09G120500, Manes.09G122900, Manes.09G126800, Manes.09G126900, Manes.09G128400, Manes.09G130100, Manes.09G131400, Manes.09G131900, Manes.09G132900, Manes.09G133400, Manes.09G133500, Manes.09G135000, Manes.09G136000, Manes.09G136500, Manes.09G139000, Manes.09G144300, Manes.09G146100, Manes.09G148500, Manes.09G149000, Manes.09G149900, Manes.09G151200,
Manes.09G154700, Manes.09G156500, Manes.09G156700, Manes.09G156900, Manes.09G157800, Manes.09G157900, Manes.09G158800, Manes.09G161100, Manes.09G161500, Manes.09G163200, Manes.09G165300, Manes.09G165500, Manes.09G165900, Manes.09G173200, Manes.09G174800, Manes.09G176200, Manes.09G176400, Manes.09G177200, Manes.09G178600, Manes.09G178700, Manes.09G179200, Manes.09G181100, Manes.09G182500, Manes.09G186500, Manes.09G187100,
Manes.09G187600, Manes.10G000300, Manes.10G000400, Manes.10G004400, Manes.10G006400, Manes.10G007500, Manes.10G008000, Manes.10G010000, Manes.10G010100, Manes.10G010400, Manes.10G011600, Manes.10G011700, Manes.10G012000, Manes.10G014000, Manes.10G014400, Manes.10G014700, Manes.10G015200, Manes.10G016900, Manes.10G017100, Manes.10G017900, Manes.10G018300, Manes.10G021000, Manes.10G021300, Manes.10G022400, Manes.10G025900,
Manes.10G026600, Manes.10G028300, Manes.10G030100, Manes.10G035100, Manes.10G037800, Manes.10G039800, Manes.10G041400, Manes.10G042700, Manes.10G043700, Manes.10G046600, Manes.10G047600, Manes.10G048600, Manes.10G048900, Manes.10G050900, Manes.10G056500, Manes.10G056800, Manes.10G058600, Manes.10G060300, Manes.10G061500, Manes.10G061600, Manes.10G063000, Manes.10G065500, Manes.10G069300, Manes.10G070900, Manes.10G071700,
Manes.10G072000, Manes.10G072100, Manes.10G073200, Manes.10G074300, Manes.10G076600, Manes.10G080100, Manes.10G080200, Manes.10G082700, Manes.10G082900, Manes.10G083400, Manes.10G084800, Manes.10G092000, Manes.10G093100, Manes.10G095300, Manes.10G097100, Manes.10G097400, Manes.10G097700, Manes.10G099300, Manes.10G101100, Manes.10G102300, Manes.10G102700, Manes.10G104500, Manes.10G105000, Manes.10G107100, Manes.10G107200,
Manes.10G108800, Manes.10G110700, Manes.10G111300, Manes.10G112600, Manes.10G112700, Manes.10G113800, Manes.10G114500, Manes.10G115300, Manes.10G116800, Manes.10G116900, Manes.10G118900, Manes.10G120100, Manes.10G122300, Manes.10G123300, Manes.10G126700, Manes.10G129800, Manes.10G130500, Manes.10G131200, Manes.10G131400, Manes.10G131800, Manes.10G132000, Manes.10G132300, Manes.10G132400, Manes.10G132600, Manes.10G133000,
Manes.10G133500, Manes.10G134000, Manes.10G134800, Manes.10G135000, Manes.10G140100, Manes.10G140600, Manes.10G142600, Manes.10G143400, Manes.10G146200, Manes.10G147800, Manes.10G151600, Manes.10G153800, Manes.11G000900, Manes.11G001800, Manes.11G001900, Manes.11G003400, Manes.11G004300, Manes.11G005000, Manes.11G006000, Manes.11G006100, Manes.11G006400, Manes.11G008100, Manes.11G009500, Manes.11G010900, Manes.11G011400,
Manes.11G014100, Manes.11G015700, Manes.11G017500, Manes.11G019800, Manes.11G020900, Manes.11G022300, Manes.11G023600, Manes.11G024700, Manes.11G025100, Manes.11G028100, Manes.11G028600, Manes.11G029000, Manes.11G029500, Manes.11G030100, Manes.11G031300, Manes.11G031700, Manes.11G035500, Manes.11G037500, Manes.11G037600, Manes.11G038700, Manes.11G043000, Manes.11G044000, Manes.11G045100, Manes.11G045900, Manes.11G046100,
Manes.11G046200, Manes.11G048100, Manes.11G050100, Manes.11G051400, Manes.11G052400, Manes.11G053600, Manes.11G054700, Manes.11G056000, Manes.11G057000, Manes.11G057100, Manes.11G057400, Manes.11G057800, Manes.11G058400, Manes.11G060500, Manes.11G062000, Manes.11G062100, Manes.11G066300, Manes.11G067000, Manes.11G067500, Manes.11G068700, Manes.11G068800, Manes.11G071000, Manes.11G073100, Manes.11G073800, Manes.11G074700,
Manes.11G077200, Manes.11G078000, Manes.11G078300, Manes.11G079000, Manes.11G079100, Manes.11G081100, Manes.11G081400, Manes.11G083900, Manes.11G084600, Manes.11G086700, Manes.11G088200, Manes.11G088700, Manes.11G090000, Manes.11G090400, Manes.11G094900, Manes.11G095300, Manes.11G095400, Manes.11G095900, Manes.11G096400, Manes.11G096600, Manes.11G100100, Manes.11G101200, Manes.11G102000, Manes.11G102500, Manes.11G103300,
Manes.11G104400, Manes.11G106600, Manes.11G108400, Manes.11G108800, Manes.11G109500, Manes.11G110100, Manes.11G110200, Manes.11G111600, Manes.11G111900, Manes.11G113300, Manes.11G114600, Manes.11G116000, Manes.11G118400, Manes.11G120200, Manes.11G120300, Manes.11G123300, Manes.11G123800, Manes.11G123900, Manes.11G124100, Manes.11G125600, Manes.11G125700, Manes.11G126700, Manes.11G127000, Manes.11G127100, Manes.11G127500,
Manes.11G129300, Manes.11G130000, Manes.11G130200, Manes.11G133800, Manes.11G134100, Manes.11G137600, Manes.11G139200, Manes.11G139900, Manes.11G141000, Manes.11G141200, Manes.11G142000, Manes.11G142100, Manes.11G142500, Manes.11G143300, Manes.11G143400, Manes.11G145300, Manes.11G148300, Manes.11G148600, Manes.11G148800, Manes.11G153200, Manes.11G154600, Manes.11G154700, Manes.11G156300, Manes.11G156800, Manes.11G158700,
Manes.11G160500, Manes.11G160800, Manes.11G161000, Manes.11G162400, Manes.11G162900, Manes.11G163500, Manes.11G164500, Manes.11G165000, Manes.11G165100, Manes.12G004300, Manes.12G005700, Manes.12G006000, Manes.12G007600, Manes.12G007900, Manes.12G008400, Manes.12G008600, Manes.12G008800, Manes.12G009500, Manes.12G009600, Manes.12G010700, Manes.12G011400, Manes.12G011900, Manes.12G012600, Manes.12G013400, Manes.12G014500,
Manes.12G017600, Manes.12G018500, Manes.12G019700, Manes.12G020400, Manes.12G021100, Manes.12G023100, Manes.12G023200, Manes.12G023700, Manes.12G024000, Manes.12G024300, Manes.12G026300, Manes.12G026400, Manes.12G027700, Manes.12G029300, Manes.12G030800, Manes.12G030900, Manes.12G034200, Manes.12G034400, Manes.12G035200, Manes.12G036300, Manes.12G037800, Manes.12G041500, Manes.12G043000, Manes.12G043300, Manes.12G044200,
Manes.12G044600, Manes.12G047000, Manes.12G047500, Manes.12G048100, Manes.12G048300, Manes.12G050000, Manes.12G050600, Manes.12G050800, Manes.12G052600, Manes.12G052900, Manes.12G054000, Manes.12G054800, Manes.12G056000, Manes.12G059100, Manes.12G059800, Manes.12G063500, Manes.12G064200, Manes.12G064800, Manes.12G065100, Manes.12G066500, Manes.12G067400, Manes.12G068900, Manes.12G069600, Manes.12G069800, Manes.12G070300,
Manes.12G070600, Manes.12G072300, Manes.12G072400, Manes.12G072600, Manes.12G073200, Manes.12G073400, Manes.12G075000, Manes.12G077800, Manes.12G081900, Manes.12G082000, Manes.12G086400, Manes.12G086500, Manes.12G087200, Manes.12G092400, Manes.12G092800, Manes.12G093800, Manes.12G097900, Manes.12G098800, Manes.12G099700, Manes.12G101800, Manes.12G103800, Manes.12G105400, Manes.12G106500, Manes.12G107500, Manes.12G108500,
Manes.12G109900, Manes.12G111200, Manes.12G112800, Manes.12G113100, Manes.12G113800, Manes.12G114300, Manes.12G115300, Manes.12G116600, Manes.12G117900, Manes.12G118400, Manes.12G118500, Manes.12G118700, Manes.12G119900, Manes.12G120800, Manes.12G121700, Manes.12G124600, Manes.12G125500, Manes.12G126200, Manes.12G126300, Manes.12G126600, Manes.12G127300, Manes.12G128200, Manes.12G128300, Manes.12G130700, Manes.12G131000,
Manes.12G131100, Manes.12G131800, Manes.12G133200, Manes.12G133500, Manes.12G134400, Manes.12G134800, Manes.12G135000, Manes.12G136400, Manes.12G136800, Manes.12G137800, Manes.12G138600, Manes.12G138900, Manes.12G139300, Manes.12G140800, Manes.12G141000, Manes.12G141100, Manes.12G141400, Manes.12G141900, Manes.12G142900, Manes.12G143500, Manes.12G144100, Manes.12G144400, Manes.12G144500, Manes.12G146700, Manes.12G147300,
Manes.12G148000, Manes.12G148100, Manes.12G149500, Manes.12G149900, Manes.12G151100, Manes.12G151900, Manes.12G152200, Manes.12G153600, Manes.12G154400, Manes.12G154600, Manes.12G155300, Manes.12G156100, Manes.12G156400, Manes.12G156500, Manes.12G157200, Manes.12G157400, Manes.12G158300, Manes.12G158500, Manes.12G159400, Manes.13G000100, Manes.13G000600, Manes.13G003300, Manes.13G004700, Manes.13G005300, Manes.13G006200,
Manes.13G007100, Manes.13G008600, Manes.13G009100, Manes.13G009800, Manes.13G013800, Manes.13G015200, Manes.13G015500, Manes.13G016400, Manes.13G017200, Manes.13G018900, Manes.13G019300, Manes.13G019700, Manes.13G019800, Manes.13G020900, Manes.13G021100, Manes.13G022000, Manes.13G023200, Manes.13G024300, Manes.13G024800, Manes.13G024900, Manes.13G025000, Manes.13G025400, Manes.13G027200, Manes.13G027500, Manes.13G029100,
Manes.13G032300, Manes.13G033200, Manes.13G036200, Manes.13G036800, Manes.13G037900, Manes.13G038100, Manes.13G038500, Manes.13G039100, Manes.13G040600, Manes.13G043700, Manes.13G044000, Manes.13G046800, Manes.13G047500, Manes.13G047900, Manes.13G049100, Manes.13G049600, Manes.13G052000, Manes.13G052500, Manes.13G053600, Manes.13G055800, Manes.13G058400, Manes.13G058500, Manes.13G059900, Manes.13G061000, Manes.13G061200,
Manes.13G063400, Manes.13G065700, Manes.13G065800, Manes.13G066800, Manes.13G067100, Manes.13G069100, Manes.13G069600, Manes.13G070300, Manes.13G070800, Manes.13G070900, Manes.13G071800, Manes.13G075700, Manes.13G076000, Manes.13G077600, Manes.13G078100, Manes.13G078500, Manes.13G078700, Manes.13G079000, Manes.13G081200, Manes.13G081300, Manes.13G081500, Manes.13G081600, Manes.13G081700, Manes.13G083300, Manes.13G083600,
Manes.13G084900, Manes.13G086300, Manes.13G087800, Manes.13G089000, Manes.13G090900, Manes.13G091500, Manes.13G091600, Manes.13G094400, Manes.13G099000, Manes.13G100500, Manes.13G100900, Manes.13G101700, Manes.13G102000, Manes.13G105100, Manes.13G105400, Manes.13G105500, Manes.13G108000, Manes.13G108600, Manes.13G109800, Manes.13G110900, Manes.13G111800, Manes.13G119200, Manes.13G119500, Manes.13G119900, Manes.13G120600,
Manes.13G120800, Manes.13G122900, Manes.13G124800, Manes.13G125100, Manes.13G126100, Manes.13G127800, Manes.13G129200, Manes.13G130400, Manes.13G130500, Manes.13G130600, Manes.13G132000, Manes.13G133200, Manes.13G133400, Manes.13G133700, Manes.13G133900, Manes.13G135200, Manes.13G135500, Manes.13G135600, Manes.13G137100, Manes.13G139000, Manes.13G139300, Manes.13G141200, Manes.13G143500, Manes.13G146800, Manes.13G147000,
Manes.13G147400, Manes.13G147500, Manes.13G147700, Manes.13G147800, Manes.13G148100, Manes.13G148400, Manes.13G149300, Manes.13G149400, Manes.13G150000, Manes.13G151100, Manes.13G152900, Manes.13G153500, Manes.13G154400, Manes.13G155500, Manes.14G000600, Manes.14G000800, Manes.14G004700, Manes.14G004900, Manes.14G005000, Manes.14G007400, Manes.14G007800, Manes.14G008300, Manes.14G008400, Manes.14G009200, Manes.14G009400,
Manes.14G009900, Manes.14G012000, Manes.14G015900, Manes.14G016100, Manes.14G017100, Manes.14G017400, Manes.14G019200, Manes.14G019800, Manes.14G021300, Manes.14G021500, Manes.14G022700, Manes.14G024500, Manes.14G025000, Manes.14G025300, Manes.14G026400, Manes.14G026500, Manes.14G028100, Manes.14G031800, Manes.14G033500, Manes.14G034200, Manes.14G034300, Manes.14G035100, Manes.14G035900, Manes.14G037000, Manes.14G037200,
Manes.14G037900, Manes.14G039600, Manes.14G039800, Manes.14G040300, Manes.14G040600, Manes.14G040700, Manes.14G041100, Manes.14G042100, Manes.14G042400, Manes.14G043600, Manes.14G043700, Manes.14G045300, Manes.14G045700, Manes.14G047400, Manes.14G047900, Manes.14G048200, Manes.14G050300, Manes.14G051800, Manes.14G054100, Manes.14G054300, Manes.14G057500, Manes.14G058000, Manes.14G059200, Manes.14G059700, Manes.14G059900,
Manes.14G061800, Manes.14G062500, Manes.14G063600, Manes.14G063900, Manes.14G065600, Manes.14G067400, Manes.14G067500, Manes.14G071200, Manes.14G072300, Manes.14G073200, Manes.14G073800, Manes.14G074100, Manes.14G074600, Manes.14G075000, Manes.14G075400, Manes.14G080300, Manes.14G080500, Manes.14G081900, Manes.14G082000, Manes.14G084300, Manes.14G084500, Manes.14G087500, Manes.14G087600, Manes.14G088200, Manes.14G088900,
Manes.14G090100, Manes.14G090300, Manes.14G092800, Manes.14G093700, Manes.14G094500, Manes.14G096400, Manes.14G096900, Manes.14G097800, Manes.14G100100, Manes.14G100900, Manes.14G101600, Manes.14G102000, Manes.14G102300, Manes.14G102500, Manes.14G102700, Manes.14G103500, Manes.14G105000, Manes.14G105200, Manes.14G105500, Manes.14G114100, Manes.14G114400, Manes.14G114700, Manes.14G114800, Manes.14G116400, Manes.14G116800,
Manes.14G117600, Manes.14G118600, Manes.14G119300, Manes.14G121100, Manes.14G121400, Manes.14G124300, Manes.14G124500, Manes.14G124800, Manes.14G124900, Manes.14G127700, Manes.14G129800, Manes.14G130500, Manes.14G132400, Manes.14G133200, Manes.14G133800, Manes.14G134600, Manes.14G134800, Manes.14G135100, Manes.14G135600, Manes.14G137600, Manes.14G139700, Manes.14G139900, Manes.14G141000, Manes.14G141100, Manes.14G141200,
Manes.14G141700, Manes.14G142900, Manes.14G143200, Manes.14G145500, Manes.14G146800, Manes.14G147600, Manes.14G147800, Manes.14G150500, Manes.14G150700, Manes.14G152300, Manes.14G153500, Manes.14G154200, Manes.14G155600, Manes.14G157000, Manes.14G160100, Manes.14G160300, Manes.14G160900, Manes.14G162200, Manes.14G162500, Manes.14G162700, Manes.14G162800, Manes.14G165000, Manes.14G167800, Manes.14G169800, Manes.14G170200,
Manes.14G171100, Manes.14G172000, Manes.14G173200, Manes.14G174400, Manes.15G001000, Manes.15G001200, Manes.15G002500, Manes.15G002800, Manes.15G005000, Manes.15G006000, Manes.15G007200, Manes.15G007600, Manes.15G007700, Manes.15G008200, Manes.15G008500, Manes.15G008700, Manes.15G008900, Manes.15G009000, Manes.15G009400, Manes.15G010300, Manes.15G011000, Manes.15G013800, Manes.15G014500, Manes.15G016000, Manes.15G016100,
Manes.15G017100, Manes.15G018800, Manes.15G022200, Manes.15G023900, Manes.15G024100, Manes.15G029900, Manes.15G030900, Manes.15G031000, Manes.15G033300, Manes.15G033500, Manes.15G033600, Manes.15G033800, Manes.15G034300, Manes.15G035200, Manes.15G038000, Manes.15G038300, Manes.15G041100, Manes.15G042400, Manes.15G043900, Manes.15G044000, Manes.15G045400, Manes.15G045800, Manes.15G045900, Manes.15G046100, Manes.15G047700,
Manes.15G048400, Manes.15G049800, Manes.15G050600, Manes.15G053000, Manes.15G056500, Manes.15G059200, Manes.15G059700, Manes.15G059900, Manes.15G060300, Manes.15G062000, Manes.15G062200, Manes.15G063200, Manes.15G063600, Manes.15G063700, Manes.15G064800, Manes.15G065800, Manes.15G066800, Manes.15G066900, Manes.15G067700, Manes.15G067800, Manes.15G068200, Manes.15G068400, Manes.15G070500, Manes.15G070600, Manes.15G073200,
Manes.15G073300, Manes.15G075600, Manes.15G076900, Manes.15G077200, Manes.15G079100, Manes.15G079700, Manes.15G081100, Manes.15G081200, Manes.15G081600, Manes.15G082200, Manes.15G082500, Manes.15G082600, Manes.15G087200, Manes.15G087800, Manes.15G088100, Manes.15G092100, Manes.15G093600, Manes.15G094200, Manes.15G094300, Manes.15G094900, Manes.15G095100, Manes.15G095700, Manes.15G096300, Manes.15G097900, Manes.15G098000,
Manes.15G098200, Manes.15G098400, Manes.15G099000, Manes.15G100600, Manes.15G102200, Manes.15G104200, Manes.15G104900, Manes.15G105000, Manes.15G105100, Manes.15G105600, Manes.15G108000, Manes.15G108900, Manes.15G109300, Manes.15G110000, Manes.15G110300, Manes.15G111500, Manes.15G111700, Manes.15G111900, Manes.15G112000, Manes.15G112600, Manes.15G113000, Manes.15G113100, Manes.15G113400, Manes.15G115300, Manes.15G115400,
Manes.15G115900, Manes.15G117300, Manes.15G117900, Manes.15G119700, Manes.15G119800, Manes.15G121100, Manes.15G121300, Manes.15G122800, Manes.15G123800, Manes.15G124600, Manes.15G126000, Manes.15G126500, Manes.15G126600, Manes.15G128800, Manes.15G130900, Manes.15G132400, Manes.15G133900, Manes.15G134600, Manes.15G134700, Manes.15G135500, Manes.15G135700, Manes.15G136700, Manes.15G138300, Manes.15G140800, Manes.15G141000,
Manes.15G141100, Manes.15G141400, Manes.15G143800, Manes.15G144400, Manes.15G144500, Manes.15G145000, Manes.15G148400, Manes.15G150800, Manes.15G151200, Manes.15G151500, Manes.15G151600, Manes.15G152600, Manes.15G152700, Manes.15G153500, Manes.15G155300, Manes.15G155800, Manes.15G156000, Manes.15G156500, Manes.15G156600, Manes.15G157300, Manes.15G157500, Manes.15G157900, Manes.15G159000, Manes.15G159100, Manes.15G159400,
Manes.15G159600, Manes.15G162700, Manes.15G163600, Manes.15G164000, Manes.15G164900, Manes.15G165900, Manes.15G166800, Manes.15G167000, Manes.15G170200, Manes.15G170600, Manes.15G171600, Manes.15G171700, Manes.15G172000, Manes.15G172200, Manes.15G172900, Manes.15G174100, Manes.15G175000, Manes.15G175200, Manes.15G175900, Manes.15G177600, Manes.15G179800, Manes.15G183300, Manes.15G185400, Manes.15G186500, Manes.15G189000,
Manes.15G190600, Manes.15G191100, Manes.15G191300, Manes.16G000100, Manes.16G001700, Manes.16G001800, Manes.16G002800, Manes.16G004000, Manes.16G005300, Manes.16G005500, Manes.16G006200, Manes.16G008100, Manes.16G012100, Manes.16G013100, Manes.16G013300, Manes.16G014300, Manes.16G014600, Manes.16G015600, Manes.16G017300, Manes.16G020600, Manes.16G023800, Manes.16G024300, Manes.16G024900, Manes.16G025500, Manes.16G026400,
Manes.16G027100, Manes.16G027400, Manes.16G028200, Manes.16G028800, Manes.16G029900, Manes.16G030100, Manes.16G031000, Manes.16G031900, Manes.16G032400, Manes.16G033600, Manes.16G034400, Manes.16G035200, Manes.16G035600, Manes.16G039400, Manes.16G039800, Manes.16G041000, Manes.16G041700, Manes.16G042700, Manes.16G043700, Manes.16G043800, Manes.16G044900, Manes.16G045300, Manes.16G045800, Manes.16G046400, Manes.16G046600,
Manes.16G048300, Manes.16G049300, Manes.16G050100, Manes.16G050900, Manes.16G051100, Manes.16G051700, Manes.16G051900, Manes.16G053700, Manes.16G057500, Manes.16G058300, Manes.16G062400, Manes.16G062700, Manes.16G063000, Manes.16G063900, Manes.16G065100, Manes.16G066400, Manes.16G067000, Manes.16G067600, Manes.16G068400, Manes.16G069000, Manes.16G069500, Manes.16G070700, Manes.16G071000, Manes.16G072300, Manes.16G074500,
Manes.16G074800, Manes.16G075200, Manes.16G075800, Manes.16G078100, Manes.16G078200, Manes.16G079500, Manes.16G081000, Manes.16G081400, Manes.16G082000, Manes.16G082200, Manes.16G083500, Manes.16G083800, Manes.16G084600, Manes.16G084700, Manes.16G086300, Manes.16G087300, Manes.16G087400, Manes.16G088000, Manes.16G089100, Manes.16G090700, Manes.16G090900, Manes.16G091100, Manes.16G091600, Manes.16G092800, Manes.16G093200,
Manes.16G094100, Manes.16G094400, Manes.16G094500, Manes.16G094700, Manes.16G095400, Manes.16G096900, Manes.16G097400, Manes.16G097900, Manes.16G098000, Manes.16G098100, Manes.16G098600, Manes.16G098800, Manes.16G100700, Manes.16G101000, Manes.16G101100, Manes.16G102200, Manes.16G102900, Manes.16G103200, Manes.16G103800, Manes.16G104100, Manes.16G107300, Manes.16G107400, Manes.16G109400, Manes.16G109800, Manes.16G110300,
Manes.16G110600, Manes.16G110900, Manes.16G111000, Manes.16G111300, Manes.16G112100, Manes.16G112500, Manes.16G112700, Manes.16G112800, Manes.16G113400, Manes.16G113700, Manes.16G114400, Manes.16G115000, Manes.16G115600, Manes.16G115800, Manes.16G116200, Manes.16G116400, Manes.16G116900, Manes.16G119100, Manes.16G119300, Manes.16G119900, Manes.16G120400, Manes.16G122400, Manes.16G122700, Manes.16G122900, Manes.16G124800,
Manes.16G125800, Manes.16G127600, Manes.16G128600, Manes.16G130400, Manes.16G130700, Manes.16G132500, Manes.16G134500, Manes.16G136400, Manes.16G137000, Manes.16G137400, Manes.16G137700, Manes.16G137900, Manes.17G001400, Manes.17G001600, Manes.17G004100, Manes.17G005100, Manes.17G005700, Manes.17G006400, Manes.17G006700, Manes.17G007500, Manes.17G007700, Manes.17G010700, Manes.17G011200, Manes.17G011600, Manes.17G012100,
Manes.17G013800, Manes.17G014900, Manes.17G016200, Manes.17G018900, Manes.17G020800, Manes.17G020900, Manes.17G021800, Manes.17G022500, Manes.17G023100, Manes.17G023800, Manes.17G024800, Manes.17G026400, Manes.17G026700, Manes.17G027900, Manes.17G030200, Manes.17G030600, Manes.17G031000, Manes.17G034600, Manes.17G035100, Manes.17G035200, Manes.17G035300, Manes.17G035400, Manes.17G035500, Manes.17G039000, Manes.17G039300,
Manes.17G039500, Manes.17G040000, Manes.17G040800, Manes.17G042500, Manes.17G043200, Manes.17G043400, Manes.17G043600, Manes.17G045700, Manes.17G046500, Manes.17G047400, Manes.17G048400, Manes.17G048500, Manes.17G050400, Manes.17G050700, Manes.17G052400, Manes.17G052800, Manes.17G053000, Manes.17G053900, Manes.17G054300, Manes.17G055100, Manes.17G056000, Manes.17G056700, Manes.17G061000, Manes.17G062800, Manes.17G063100,
Manes.17G063900, Manes.17G064000, Manes.17G065200, Manes.17G065400, Manes.17G066600, Manes.17G067400, Manes.17G070100, Manes.17G070200, Manes.17G071800, Manes.17G073300, Manes.17G073800, Manes.17G075700, Manes.17G076400, Manes.17G076600, Manes.17G076700, Manes.17G076800, Manes.17G076900, Manes.17G077100, Manes.17G077900, Manes.17G078400, Manes.17G080000, Manes.17G080600, Manes.17G081400, Manes.17G083300, Manes.17G085300,
Manes.17G085700, Manes.17G085800, Manes.17G086100, Manes.17G086400, Manes.17G087300, Manes.17G088500, Manes.17G092600, Manes.17G092800, Manes.17G094600, Manes.17G095100, Manes.17G096100, Manes.17G097100, Manes.17G098700, Manes.17G099400, Manes.17G100500, Manes.17G103300, Manes.17G104400, Manes.17G106000, Manes.17G106600, Manes.17G107900, Manes.17G109900, Manes.17G112600, Manes.17G113100, Manes.17G113300, Manes.17G115000,
Manes.17G115100, Manes.17G118100, Manes.17G118700, Manes.17G118900, Manes.17G119500, Manes.17G120000, Manes.17G120100, Manes.17G123600, Manes.17G124300, Manes.18G000300, Manes.18G000800, Manes.18G002000, Manes.18G002900, Manes.18G003000, Manes.18G003300, Manes.18G007200, Manes.18G008400, Manes.18G009400, Manes.18G010600, Manes.18G013800, Manes.18G014800, Manes.18G015600, Manes.18G015900, Manes.18G016000, Manes.18G016200,
Manes.18G016700, Manes.18G017300, Manes.18G021600, Manes.18G021700, Manes.18G023600, Manes.18G025100, Manes.18G026200, Manes.18G026600, Manes.18G026800, Manes.18G027500, Manes.18G028000, Manes.18G029300, Manes.18G032200, Manes.18G034600, Manes.18G035300, Manes.18G035400, Manes.18G036100, Manes.18G036400, Manes.18G037600, Manes.18G038500, Manes.18G039200, Manes.18G039600, Manes.18G041000, Manes.18G041600, Manes.18G042400,
Manes.18G043600, Manes.18G044500, Manes.18G044800, Manes.18G045400, Manes.18G046200, Manes.18G053800, Manes.18G054200, Manes.18G055500, Manes.18G056200, Manes.18G056300, Manes.18G056400, Manes.18G058200, Manes.18G058400, Manes.18G058500, Manes.18G060100, Manes.18G060400, Manes.18G062600, Manes.18G062900, Manes.18G063600, Manes.18G064800, Manes.18G065100, Manes.18G065700, Manes.18G066700, Manes.18G067500, Manes.18G068700,
Manes.18G068900, Manes.18G069100, Manes.18G070000, Manes.18G070200, Manes.18G070300, Manes.18G070600, Manes.18G071500, Manes.18G071600, Manes.18G071900, Manes.18G073600, Manes.18G073800, Manes.18G074600, Manes.18G076900, Manes.18G078600, Manes.18G080200, Manes.18G081900, Manes.18G082000, Manes.18G083500, Manes.18G083600, Manes.18G084900, Manes.18G085500, Manes.18G086000, Manes.18G086200, Manes.18G088400, Manes.18G090600,
Manes.18G092400, Manes.18G094200, Manes.18G098300, Manes.18G098500, Manes.18G098600, Manes.18G098700, Manes.18G100800, Manes.18G101300, Manes.18G101500, Manes.18G103700, Manes.18G104800, Manes.18G105100, Manes.18G105200, Manes.18G106800, Manes.18G107200, Manes.18G107700, Manes.18G107900, Manes.18G108100, Manes.18G108200, Manes.18G109500, Manes.18G110800, Manes.18G110900, Manes.18G111800, Manes.18G112300, Manes.18G113800,
Manes.18G114000, Manes.18G116500, Manes.18G118000, Manes.18G118900, Manes.18G119700, Manes.18G120600, Manes.18G120700, Manes.18G121900, Manes.18G122100, Manes.18G123200, Manes.18G124000, Manes.18G124500, Manes.18G126800, Manes.18G126900, Manes.18G127000, Manes.18G127400, Manes.18G129000, Manes.18G139200, Manes.18G139700, Manes.18G140900, Manes.18G144300, Manes.18G146400, Manes.S000600, Manes.S003800, Manes.S008300,
Manes.S008600, Manes.S015400, Manes.S016700, Manes.S017400, Manes.S017500, Manes.S017600, Manes.S020000, Manes.S022400, Manes.S023100, Manes.S024000, Manes.S025800, Manes.S029300, Manes.S029400, Manes.S032200, Manes.S033600, Manes.S035800, Manes.S037900, Manes.S038500, Manes.S039100, Manes.S043600, Manes.S045800, Manes.S046000, Manes.S050300, Manes.S051400, Manes.S053000,
Manes.S053200, Manes.S053300, Manes.S054500, Manes.S057500, Manes.S058100, Manes.S060400, Manes.S060600, Manes.S066000, Manes.S066300, Manes.S066400, Manes.S068500, Manes.S069700, Manes.S070600, Manes.S072000, Manes.S072200, Manes.S073000, Manes.S077400, Manes.S077500, Manes.S078300, Manes.S078700, Manes.S079000, Manes.S080300, Manes.S084400, Manes.S086100, Manes.S086400,
Manes.S086600, Manes.S089100, Manes.S089300, Manes.S090200, Manes.S093500, Manes.S094200, Manes.S094600, Manes.S094800, Manes.S097800, Manes.S101300, Manes.S101500, Manes.S102100, Manes.S107800, Manes.S108200, Manes.S108300, Manes.S109900, Manes.S111200, Manes.S111600
